Gluconeogenesis in Parvibaculum lavamentivorans DS-1

Genome GCF_000017565.1 (Alphaproteobacteria); 4 of 6 orthologous groups present.

- PpsA, Phosphoenolpyruvate synthase/pyruvate phosphate dikinase (COG0574; EC 2.7.9.1;EC 2.7.9.2): PLAV_RS03710 (WP_049767699.1, 899 aa)
- PckA, Phosphoenolpyruvate carboxykinase, ATP-dependent (COG1866; EC 4.1.1.49): PLAV_RS00575 (WP_011995023.1, 537 aa)
- Fbp, Fructose-1,6-bisphosphatase (COG0158; EC 3.1.3.11): PLAV_RS16695 (WP_012112216.1, 343 aa)
- SuhB, Archaeal fructose-1,6-bisphosphatase (COG0483; EC 3.1.3.11): PLAV_RS03210 (WP_011995544.1, 268 aa), PLAV_RS10035 (WP_012110892.1, 268 aa), PLAV_RS10635 (WP_012111019.1, 267 aa), PLAV_RS15880 (WP_012112051.1, 276 aa)
Not found in this genome: PckG (COG1274), FbpC (COG3855)
